L-kynurenine degradation in Streptomyces harbinensis

Class: Amino-acid degradation. Proteins placed by automatic annotation (unreviewed entries).

Sub-pathway: L-alanine and anthranilate from L-kynurenine
Step 1 of 1: kynureninase (EC 3.7.1.3). Genes: kynU (SAMN05444716_10493, A0A1I6SR48)
  3-hydroxy-L-kynurenine + H2O = 3-hydroxyanthranilate + L-alanine + H(+) [RHEA:25143]
  L-kynurenine + H2O = anthranilate + L-alanine + H(+) [RHEA:16813]
